EMBL GEMs Caballeronia glebae: Valine, leucine and isoleucine degradation
Organism: Caballeronia glebae
5 reactions and 5 genes.
The model file names no subsystems; reactions are grouped by the subsystem or pathway that their identifiers have in BiGG, VMH, KEGG or MetaCyc, so a group may be only a fragment of its pathway.

1. 3-hydroxyacyl-CoA dehydratase (3-hydroxyisobutyryl-CoA) (mitochondria) (ECOAH12), EC 4.2.1.17
   H2O + 2-Methylprop-2-enoyl-CoA -> (S)-3-Hydroxyisobutyryl-CoA  (cytosol)

2. 2 Methylprop 2 enoyl CoA  2 Methylbut 2 enoyl CoA (ECOAH9ir), EC 4.2.1.17
   H2O + Trans-2-Methylbut-2-enoyl-CoA <-> (S)-3-Hydroxy-2-methylbutyryl-CoA  (cytosol)
   Genes: WP_086966457.1 or WP_086968870.1

3. 3 hydroxyacyl CoA dehydrogenase  2 Methylacetoacetyl CoA (HACD9), EC 1.1.1.35
   Nicotinamide adenine dinucleotide + (S)-3-Hydroxy-2-methylbutyryl-CoA <-> H+ + Nicotinamide adenine dinucleotide - reduced + 2-Methyl-3-acetoacetyl-CoA  (cytosol)
   Genes: WP_086965268.1

4. 2-Methylacetyl-CoA thiolase (MACCOAT), EC 2.3.1.9
   Coenzyme A + 2-Methyl-3-acetoacetyl-CoA -> Acetyl-CoA + Propanoyl-CoA  (cytosol)
   Genes: WP_086965270.1 or WP_086968442.1

5. 2-oxoisovalerate dehydrogenase (acylating; 3-methyl-2-oxopentanoate) (OIVD3), EC 1.2.1.25
   (S)-3-Methyl-2-oxopentanoate + Coenzyme A + Nicotinamide adenine dinucleotide -> CO2 + Nicotinamide adenine dinucleotide - reduced + 2-Methylbutanoyl-CoA  (cytosol)